MapMan bin: Secondary metabolism > terpenoids > methylerythritol phosphate (MEP) pathway > 1-deoxy-D-xylulose 5-phosphate reductase (DXR)
Species: Trochodendron aralioides
Database: MapMan bin assignment (PLAZA 5.0)
Identifier: 9.1.2.3
Parent bin: Secondary metabolism > terpenoids > methylerythritol phosphate (MEP) pathway

Genes assigned to this bin (2):
- TAR622G0131
- TAR629G0089
